Isopentenyl diphosphate biosynthesis via DXP pathway in Aeromicrobium fastidiosum

Class: Isoprenoid biosynthesis. Proteins placed by automatic annotation (unreviewed entries).

Sub-pathway: isopentenyl diphosphate from 1-deoxy-D-xylulose 5-phosphate
Step 1 of 6: 1-deoxy-D-xylulose-5-phosphate reductoisomerase (EC 1.1.1.267). Genes: dxr (ESP62_013920, A0A641ALE8)
  2-C-methyl-D-erythritol 4-phosphate + NADP(+) = 1-deoxy-D-xylulose 5-phosphate + NADPH + H(+) [RHEA:13717]
Step 2 of 6: 2-C-methyl-D-erythritol 4-phosphate cytidylyltransferase (EC 2.7.7.60). Genes: ispD (ESP62_008590, A0A641ANG3)
  2-C-methyl-D-erythritol 4-phosphate + CTP + H(+) = 4-CDP-2-C-methyl-D-erythritol + diphosphate [RHEA:13429]
Step 3 of 6: 4-(cytidine 5'-diphospho)-2-C-methyl-D-erythritol kinase (EC 2.7.1.148). Genes: ispE (ESP62_006760, A0A641APR1)
  4-CDP-2-C-methyl-D-erythritol + ATP = 4-CDP-2-C-methyl-D-erythritol 2-phosphate + ADP + H(+) [RHEA:18437]
Step 4 of 6: 2-C-methyl-D-erythritol 2,4-cyclodiphosphate synthase (EC 4.6.1.12). Genes: ispF (ESP62_000910, A0A641APE9)
  4-CDP-2-C-methyl-D-erythritol 2-phosphate = 2-C-methyl-D-erythritol 2,4-cyclic diphosphate + CMP [RHEA:23864]
Step 5 of 6: (E)-4-hydroxy-3-methylbut-2-enyl-diphosphate synthase (flavodoxin) (EC 1.17.7.3). Genes: ispG (ESP62_013910, A0A641ANL2)
  (2E)-4-hydroxy-3-methylbut-2-enyl diphosphate + oxidized [flavodoxin] + H2O + 2 H(+) = 2-C-methyl-D-erythritol 2,4-cyclic diphosphate + reduced [flavodoxin] [RHEA:43604]
Step 6 of 6: 4-hydroxy-3-methylbut-2-enyl diphosphate reductase (EC 1.17.7.4). Genes: ispH (ESP62_007420, A0A641AQ31)
  dimethylallyl diphosphate + 2 oxidized [2Fe-2S]-[ferredoxin] + H2O = (2E)-4-hydroxy-3-methylbut-2-enyl diphosphate + 2 reduced [2Fe-2S]-[ferredoxin] + 2 H(+) [RHEA:24825]
  isopentenyl diphosphate + 2 oxidized [2Fe-2S]-[ferredoxin] + H2O = (2E)-4-hydroxy-3-methylbut-2-enyl diphosphate + 2 reduced [2Fe-2S]-[ferredoxin] + 2 H(+) [RHEA:24488]
